Organism: Chloroherpeton thalassium ATCC 35110, genome GCF_000020525.1 (Chlorobiota); 6 of 9 orthologous groups of one pathway present.

- FolE, GTP cyclohydrolase I (COG0302; EC 3.5.4.16): CTHA_RS02500 (WP_012499042.1, 237 aa)
- PhoA, Alkaline phosphatase (COG1785; EC 3.1.3.1): CTHA_RS03535 (WP_012499240.1, 515 aa), CTHA_RS10265 (WP_012500498.1, 630 aa)
- FolB, Dihydroneopterin aldolase (COG1539; EC 4.1.2.25): CTHA_RS01335 (WP_012498812.1, 136 aa)
- FolK, 7,8-dihydro-6-hydroxymethylpterin-pyrophosphokinase (COG0801; EC 2.7.6.3): CTHA_RS01340 (WP_012498813.1, 185 aa)
- FolP, Dihydropteroate synthase (COG0294; EC 2.5.1.15): CTHA_RS07000 (WP_012499886.1, 310 aa)
- FolC, Folylpolyglutamate synthase/Dihydrofolate synthase (COG0285; EC 6.3.2.12;EC 6.3.2.17): CTHA_RS03030 (WP_012499146.1, 432 aa)
Not found in this genome: FolE2 (COG1469), NIF3 (COG0327), FolA (COG0262)

Pathway or system: Folate biosynthesis.
